A KEGG organism pathway
Organism: Brachybacterium kimchii (Prokaryotes > Bacteria > Actinomycetota > Brachybacterium)
The steps and any description are KEGG's general ones. This genome's genes are matched to them by orthology.

Genes:
* ssb (M4486_04280): single-stranded DNA-binding protein [K03111]
* M4486_13840: single-stranded DNA-binding protein [K03111]
* M4486_17735: single-stranded DNA-binding protein [K03111]
* recF (M4486_13940): DNA replication/repair protein RecF [K03629]
* recO (M4486_03475): DNA repair protein RecO [K03584]
* recR (M4486_11670): recombination mediator RecR [K06187]
* recA (M4486_08330): recombinase RecA [K03553]
* polA (M4486_06050): DNA polymerase I [K02335; EC 2.7.7.7]
* ruvA (M4486_06735): Holliday junction branch migration protein RuvA [K03550]
* ruvB (M4486_06730): Holliday junction branch migration DNA helicase RuvB [K03551; EC 5.6.2.4]
* ruvC (M4486_06740): crossover junction endodeoxyribonuclease RuvC [K01159; EC 3.1.21.10]
* M4486_02950: ATP-dependent DNA helicase RecG [K03655; EC 5.6.2.4]
* dnaE (M4486_08115): DNA polymerase III subunit alpha [K02337; EC 2.7.7.7]
* dnaN (M4486_13935): DNA polymerase III subunit beta [K02338; EC 2.7.7.7]
* holA (M4486_03345): DNA polymerase III subunit delta [K02340; EC 2.7.7.7]
* M4486_10255: DNA polymerase III subunit delta' [K02341; EC 2.7.7.7]
* M4486_06580: DEDD exonuclease domain-containing protein [K02342; EC 2.7.7.7]
* M4486_18960: exonuclease domain-containing protein [K02342; EC 2.7.7.7]
* M4486_05455: primosomal protein N' [K04066; EC 5.6.2.4]

This pathway is Homologous recombination - Brachybacterium kimchii.
KEGG pathway bki03440
Class: Genetic Information Processing > Replication and repair
